EMBL GEMs Thermophagus xiamenensis HS1: Amino Acid Metabolism
Organism: Thermophagus xiamenensis HS1
5 reactions and 4 genes.
The model file names no subsystems; reactions are grouped by the subsystem or pathway that their identifiers have in BiGG, VMH, KEGG or MetaCyc, so a group may be only a fragment of its pathway.

reaction | equation | compartment | EC | gene rule | PMID
ALAD_L: L-alanine dehydrogenase | L-Alanine + H2O + NAD+ -> H+ + NADH + Ammonium + Pyruvate | cytosol | 1.4.1.1 | WP_010526187.1 | -
CSPMDDH: Carboxyspermidine dehydrogenase | L-Aspartate 4-semialdehyde + H+ + NADPH + Putrescine -> H2O + NADP+ + Carboxyspermidine | cytosol | 1.5.1.43 | WP_010527161.1 | -
CSPMDDC: Carboxynorspermidine decarboxylase | H+ + Carboxyspermidine -> CO2 + Spermidine | cytosol | 4.1.1.96 | WP_010527152.1 | -
ORNTAC: Ornithine transacetylase | N2-Acetyl-L-ornithine + L-Glutamate <-> N-Acetyl-L-glutamate + Ornithine | cytosol | 2.3.1.35 | WP_010526470.1 | -
STPT1: Phosphoserine:homoserine phosphotransferase | L-Homoserine + O-Phospho-L-serine -> O-Phospho-L-homoserine + L-Serine | cytosol | - | - | -